MapMan bin: RNA processing > RNA modification > rRNA/tRNA methylation > TRM8-TRM82 tRNA guanosine-methyltransferase complex
Species: Ostreococcus lucimarinus
Database: MapMan bin assignment (Mercator4 X4, Ensembl Plants 39)
Identifier: 16.7.7.6
Parent bin: RNA processing > RNA modification > rRNA/tRNA methylation
Child terms with annotated genes: RNA processing > RNA modification > rRNA/tRNA methylation > TRM8-TRM82 tRNA guanosine-methyltransferase complex > TRM8 component (1); RNA processing > RNA modification > rRNA/tRNA methylation > TRM8-TRM82 tRNA guanosine-methyltransferase complex > TRM82 component (1)

RNA processing > RNA modification > rRNA/tRNA methylation > TRM8-TRM82 tRNA guanosine-methyltransferase complex > TRM8 component (1):
OSTLU_31566

RNA processing > RNA modification > rRNA/tRNA methylation > TRM8-TRM82 tRNA guanosine-methyltransferase complex > TRM82 component (1):
- OSTLU_29268 (predicted protein)
